Lipid metabolism > lipid degradation > glycerol metabolism > glycerol kinase
Cardamine hirsuta, MapMan bin assignment (PLAZA 5.0)

Identifier: 5.7.4.2
Parent bin: Lipid metabolism > lipid degradation > glycerol metabolism

Genes assigned to this bin (1):
- CARHR074790
